Isopentenyl diphosphate biosynthesis via mevalonate pathway in Cnemophilus loriae

Class: Isoprenoid biosynthesis. Proteins placed by automatic annotation (unreviewed entries).

Sub-pathway: isopentenyl diphosphate from (R)-mevalonate
Step 1 of 3: mevalonate kinase (EC 2.7.1.36). Genes: Mvk (CNELOR_R13423, A0A7K8B2P9)
  (R)-mevalonate + ATP = (R)-5-phosphomevalonate + ADP + H(+) [RHEA:17065]

Not placed at a step:
Other members. Genes: Pmvk (CNELOR_R03818, A0A7K8AS00)
